Organism: Candidatus Burkholderia verschuerenii. Proteins placed by automatic annotation (unreviewed entries).

Member: glycine hydroxymethyltransferase (EC 2.1.2.1). Genes: glyA (BVER_00495, A0A0L0MBK6), glyA (BVER_05641c, A0A0L0MEB6)
  (6R)-5,10-methylene-5,6,7,8-tetrahydrofolate + glycine + H2O = (6S)-5,6,7,8-tetrahydrofolate + L-serine [RHEA:15481]
Member: methylenetetrahydrofolate reductase (NADH) (EC 1.5.1.54); methylenetetrahydrofolate reductase [NAD(P)H] (EC 1.5.1.20). Genes: BVER_00602 (A0A0L0MAE4)
  (6S)-5-methyl-5,6,7,8-tetrahydrofolate + NAD(+) = (6R)-5,10-methylene-5,6,7,8-tetrahydrofolate + NADH + H(+) [RHEA:19821]
Member: methenyltetrahydrofolate cyclohydrolase (EC 3.5.4.9); methylenetetrahydrofolate dehydrogenase (NADP(+)) (EC 1.5.1.5). Genes: folD (BVER_02366c, A0A0L0M4H5)
  (6R)-5,10-methenyltetrahydrofolate + H2O = (6R)-10-formyltetrahydrofolate + H(+) [RHEA:23700]
  (6R)-5,10-methylene-5,6,7,8-tetrahydrofolate + NADP(+) = (6R)-5,10-methenyltetrahydrofolate + NADPH [RHEA:22812]

Pathway: tetrahydrofolate interconversion (one-carbon metabolism) in Candidatus Burkholderia verschuerenii.
